MapMan bin: External stimuli response > drought > stomatal closure signalling
Species: Hordeum vulgare
Database: MapMan bin assignment (PLAZA 5.0)
Identifier: 26.5.1
Parent bin: External stimuli response > drought
Child terms with annotated genes: External stimuli response > drought > stomatal closure signalling > histone methylase (CAU1/PRMT5) (1); External stimuli response > drought > stomatal closure signalling > calcium sensor (CAS) (1)

External stimuli response > drought > stomatal closure signalling > histone methylase (CAU1/PRMT5) (1):
Horvu_MOREX_6H01G129300

External stimuli response > drought > stomatal closure signalling > calcium sensor (CAS) (1):
- Horvu_MOREX_6H01G448200
